# Protein homeostasis > ubiquitin-proteasome system > ubiquitin-fold protein deconjugation > RUB deconjugation > deneddylase activities

Organism: Triticum dicoccoides
Source: MapMan bin assignment (PLAZA 5.0)

Protein homeostasis > ubiquitin-proteasome system > ubiquitin-fold protein deconjugation > RUB deconjugation > deneddylase activities > hydrolase (UCH1/2) (4):
TRIDC6AG020380, TRIDC6BG069940, TRIDC6BG026350, LOC119318594

Protein homeostasis > ubiquitin-proteasome system > ubiquitin-fold protein deconjugation > RUB deconjugation > deneddylase activities > hydrolase (UCH3) (6):
- LOC119317315 (ubiquitin carboxyl-terminal hydrolase 3-like)
- LOC119323439 (ubiquitin carboxyl-terminal hydrolase 3-like)
- LOC119352303 (ubiquitin carboxyl-terminal hydrolase 3-like)
- LOC119365105 (ubiquitin carboxyl-terminal hydrolase 3-like)
- TRIDC2AG056780
- TRIDC2BG082230

Protein homeostasis > ubiquitin-proteasome system > ubiquitin-fold protein deconjugation > RUB deconjugation > deneddylase activities > deneddylase (DEN1) (4):
TRIDC4BG056820 LOC119304059 TRIDC5BG027150 TRIDC3AG056850

Identifier: 19.2.3.3.2
Parent bin: Protein homeostasis > ubiquitin-proteasome system > ubiquitin-fold protein deconjugation > RUB deconjugation
Child terms with annotated genes: Protein homeostasis > ubiquitin-proteasome system > ubiquitin-fold protein deconjugation > RUB deconjugation > deneddylase activities > hydrolase (UCH1/2) (4); Protein homeostasis > ubiquitin-proteasome system > ubiquitin-fold protein deconjugation > RUB deconjugation > deneddylase activities > hydrolase (UCH3) (6); Protein homeostasis > ubiquitin-proteasome system > ubiquitin-fold protein deconjugation > RUB deconjugation > deneddylase activities > deneddylase (DEN1) (4)
